# Alanine, aspartate and glutamate metabolism - Thermoanaerobacter italicus
KEGG pathway tit00250
Organism: Thermoanaerobacter italicus (Prokaryotes > Bacteria > Clostridia > Thermoanaerobacter)
Derived from the reference map by orthology, which does not show that the pathway is active here.
Class: Metabolism > Amino acid metabolism

Reactions:
* Succinate semialdehyde => Succinate. Succinate semialdehyde + NAD+ + H2O <=> Succinate + NADH + H+ (R00713, EC 1.2.1.16). Catalysed by succinate-semialdehyde dehydrogenase / glutarate-semialdehyde dehydrogenase: Thit_1572.
* Succinate semialdehyde => Succinate. Succinate semialdehyde + NADP+ + H2O <=> Succinate + NADPH + H+ (R00714, EC 1.2.1.16, 1.2.1.79). Catalysed by succinate-semialdehyde dehydrogenase / glutarate-semialdehyde dehydrogenase: Thit_1572.
* L-Glutamate <=> Ammonia + 2-Oxoglutarate. L-Glutamate + NAD+ + H2O <=> 2-Oxoglutarate + Ammonia + NADH + H+ (R00243, EC 1.4.1.2). Catalysed by glutamate dehydrogenase: Thit_1139.
* L-Glutamate <=> Ammonia + 2-Oxoglutarate. L-Glutamate + NADP+ + H2O <=> 2-Oxoglutarate + Ammonia + NADPH + H+ (R00248, EC 1.4.1.13). Catalysed by glutamate synthase (NADPH) small chain: Thit_0552, Thit_2179.
* L-Glutamine + 2-Oxoglutarate => L-Glutamate. 2 L-Glutamate + NADP+ <=> L-Glutamine + 2-Oxoglutarate + NADPH + H+ (R00114, EC 1.4.1.13). Catalysed by glutamate synthase (NADPH) small chain: Thit_0552, Thit_2179.
* L-Glutamate => L-Glutamine. ATP + L-Glutamate + Ammonia <=> ADP + Orthophosphate + L-Glutamine (R00253, EC 6.3.1.2). Catalysed by glutamine synthetase: Thit_0783, Thit_1275.
* L-Glutamine => Ammonia + L-Glutamate. L-Glutamine + H2O <=> L-Glutamate + Ammonia (R00256, EC 3.5.1.2, 6.3.5.5). Catalysed by carbamoyl-phosphate synthase large subunit: Thit_2167; carbamoyl-phosphate synthase small subunit: Thit_2168; phosphoribosylformylglycinamidine synthase subunit PurQ / glutaminase: Thit_0571.
* L-Glutamine => Carbamoyl phosphate. 2 ATP + L-Glutamine + HCO3- + H2O <=> 2 ADP + Orthophosphate + L-Glutamate + Carbamoyl phosphate (R00575, EC 6.3.5.5). Catalysed by carbamoyl-phosphate synthase large subunit: Thit_2167; carbamoyl-phosphate synthase small subunit: Thit_2168.
* L-Glutamine => D-Glucosamine 6-phosphate. L-Glutamine + D-Fructose 6-phosphate <=> L-Glutamate + D-Glucosamine 6-phosphate (R00768, EC 2.6.1.16). Catalysed by glutamine---fructose-6-phosphate transaminase (isomerizing): Thit_1906.
* L-Glutamine => 5-Phosphoribosylamine. 5-Phosphoribosylamine + Diphosphate + L-Glutamate <=> L-Glutamine + 5-Phospho-alpha-D-ribose 1-diphosphate + H2O (R01072, EC 2.4.2.14). Catalysed by amidophosphoribosyltransferase: Thit_0573.
* Pyruvate => L-Alanine. L-Alanine + NAD+ + H2O <=> Pyruvate + Ammonia + NADH + H+ (R00396, EC 1.4.1.1). Catalysed by alanine dehydrogenase: Thit_0137.
* L-Aspartate <=> Oxaloacetate. L-Aspartate + 2-Oxoglutarate <=> Oxaloacetate + L-Glutamate (R00355, EC 2.6.1.1). Catalysed by aspartate aminotransferase: Thit_1162.
* L-Aspartate => Fumarate. L-Aspartate <=> Fumarate + Ammonia (R00490, EC 4.3.1.1). Catalysed by aspartate ammonia-lyase: Thit_2143.
* L-Aspartate <=> L-Asparagine. ATP + L-Aspartate + L-Glutamine + H2O <=> AMP + Diphosphate + L-Asparagine + L-Glutamate (R00578, EC 6.3.5.4). Catalysed by asparagine synthase (glutamine-hydrolysing): Thit_0488, Thit_0863.
* L-Aspartate => N6-(1,2-Dicarboxyethyl)-AMP. GTP + IMP + L-Aspartate <=> GDP + Orthophosphate + N6-(1,2-Dicarboxyethyl)-AMP (R01135, EC 6.3.4.4). Catalysed by adenylosuccinate synthase: Thit_2321.
* N6-(1,2-Dicarboxyethyl)-AMP => Fumarate. N6-(1,2-Dicarboxyethyl)-AMP <=> Fumarate + AMP (R01083, EC 4.3.2.2). Catalysed by adenylosuccinate lyase: Thit_1161.
* L-Aspartate => N-Carbamoyl-L-aspartate. Carbamoyl phosphate + L-Aspartate <=> Orthophosphate + N-Carbamoyl-L-aspartate (R01397, EC 2.1.3.2). Catalysed by aspartate carbamoyltransferase catalytic subunit: Thit_1339.
* L-Aspartate => N-(L-Arginino)succinate. ATP + L-Citrulline + L-Aspartate <=> AMP + Diphosphate + N-(L-Arginino)succinate (R01954, EC 6.3.4.5). Catalysed by argininosuccinate synthase: Thit_2166.
* N-(L-Arginino)succinate => Fumarate. N-(L-Arginino)succinate <=> Fumarate + L-Arginine (R01086, EC 4.3.2.1). Catalysed by argininosuccinate lyase: Thit_2165.
